Lanosterol biosynthesis in Diaporthe ampelina

Class: Terpene metabolism. Proteins placed by automatic annotation (unreviewed entries).

Sub-pathway: lanosterol from farnesyl diphosphate
Step 1 of 3: squalene synthase (EC 2.5.1.21). Genes: UCDDA912_g05999 (A0A0G2FHT6)
  2 (2E,6E)-farnesyl diphosphate + NADPH + H(+) = squalene + 2 diphosphate + NADP(+) [RHEA:32295]
  2 (2E,6E)-farnesyl diphosphate + NADH + H(+) = squalene + 2 diphosphate + NAD(+) [RHEA:32299]
Step 2 of 3: squalene monooxygenase (EC 1.14.14.17). Genes: UCDDA912_g07953 (A0A0G2FBR6)
  squalene + reduced [NADPH--hemoprotein reductase] + O2 = (S)-2,3-epoxysqualene + oxidized [NADPH--hemoprotein reductase] + H2O + H(+) [RHEA:25282]
